FMN biosynthesis in Neolewinella litorea

Class: Cofactor biosynthesis. Proteins placed by automatic annotation (unreviewed entries).

Sub-pathway: FMN from riboflavin (ATP route)
Step 1 of 1: riboflavin kinase (EC 2.7.1.26); FAD synthase (EC 2.7.7.2). Genes: E4021_01670 (A0A4S4NNB3)
  riboflavin + ATP = FMN + ADP + H(+) [RHEA:14357]
  FMN + ATP + H(+) = FAD + diphosphate [RHEA:17237]
